Lactobacillus kefiri strain KR (Tjmoutinho/Lactobacillus): Fatty acid biosynthesis
Organism: Lentilactobacillus kefiri
17 reactions and 3 genes.
The model file names no subsystems; reactions are grouped by the subsystem or pathway that their identifiers have in BiGG, VMH, KEGG or MetaCyc, so a group may be only a fragment of its pathway.

1. Dodecanoyl-[acyl-carrier protein]:malonyl-CoA C-acyltransferase(decarboxylating, oxoacyl- and enoyl-reducing), EC 1.3.1.9, 2.3.1.86
   NADH + 2 H+ + (2E)-Dodecenoyl-[acp] => NAD + Dodecanoyl-ACP  (cytosol)
   Genes: 33962_._3_._peg_._180

2. dodecanoyl-[acyl-carrier-protein]:malonyl-[acyl-carrier-protein] C-acyltransferase (decarboxylating), EC 2.3.1.179, 2.3.1.180, 2.3.1.41
   Dodecanoyl-ACP + Malonyl-acyl-carrierprotein- => CO2 + 3-oxotetradecanoyl-acp + ACP  (cytosol)
   Genes: 33962_._3_._peg_._170 and 33962_._3_._peg_._174

3. Acyl-[acyl-carrier-protein]:malonyl-[acyl-carrier-protein] C-acyltransferase (decarboxylating), EC 2.3.1.179, 2.3.1.180, 2.3.1.41
   Malonyl-acyl-carrierprotein- + Acetyl-ACP <=> CO2 + Acetoacetyl-ACP + ACP  (cytosol)
   Genes: 33962_._3_._peg_._170 and 33962_._3_._peg_._174

4. acetyl-CoA:[acyl-carrier-protein] S-acetyltransferase, EC 2.3.1.179, 2.3.1.180, 2.3.1.38
   Acetyl-CoA + ACP <=> CoA + Acetyl-ACP  (cytosol)
   Genes: 33962_._3_._peg_._170 and 33962_._3_._peg_._174

5. fatty-acyl-ACP hydrolase, EC 3.1.2.14
   ocdca + ACP => H2O + Octadecanoyl-ACP  (cytosol)

6. Decanoyl-[acyl-carrier protein]:malonyl-CoA C-acyltransferase(decarboxylating, oxoacyl- and enoyl-reducing), EC 1.3.1.9, 2.3.1.86
   NADH + 2 H+ + (2E)-Decenoyl-[acp] => NAD + Decanoyl-ACP  (cytosol)
   Genes: 33962_._3_._peg_._180

7. Decanoyl-[acyl-carrier protein]:malonyl-[acyl-carrier-protein] C-acyltransferase (decarboxylating), EC 2.3.1.179, 2.3.1.180, 2.3.1.41
   Decanoyl-ACP + Malonyl-acyl-carrierprotein- => CO2 + 3-oxododecanoyl-acp + ACP  (cytosol)
   Genes: 33962_._3_._peg_._170 and 33962_._3_._peg_._174

8. Butyryl-[acyl-carrier protein]:malonyl-CoA C-acyltransferase(decarboxylating, oxoacyl- and enoyl-reducing), EC 1.3.1.9, 2.3.1.86
   NADH + 2 H+ + But-2-enoyl-[acyl-carrier protein] => NAD + Butyryl-ACP  (cytosol)
   Genes: 33962_._3_._peg_._180

9. butyryl-[acyl-carrier protein]:malonyl-[acyl-carrier-protein] C-acyltransferase (decarboxylating), EC 2.3.1.179, 2.3.1.180, 2.3.1.41
   Butyryl-ACP + Malonyl-acyl-carrierprotein- => CO2 + 3-Oxohexanoyl-[acp] + ACP  (cytosol)
   Genes: 33962_._3_._peg_._170 and 33962_._3_._peg_._174

10. rxn07579, EC 1.3.1.-, 1.3.1.9
   NADH + H+ + (2E)-Octadecenoyl-[acp] <=> NAD + Stearoyl-[acyl-carrier protein]  (cytosol)
   Genes: 33962_._3_._peg_._180

11. Octanoyl-[acyl-carrier protein]:malonyl-CoA C-acyltransferase(decarboxylating, oxoacyl- and enoyl-reducing), EC 1.3.1.9, 2.3.1.86
   NADH + H+ + (2E)-Octenoyl-[acp] => NAD + Octanoyl-ACP  (cytosol)
   Genes: 33962_._3_._peg_._180

12. Octanoyl-[acyl-carrier protein]:malonyl-[acyl-carrier-protein] C-acyltransferase (decarboxylating), EC 2.3.1.179, 2.3.1.180, 2.3.1.41
   Octanoyl-ACP + Malonyl-acyl-carrierprotein- => CO2 + 3-oxodecanoyl-acp + ACP  (cytosol)
   Genes: 33962_._3_._peg_._170 and 33962_._3_._peg_._174

13. Hexadecanoyl-[acyl-carrier protein]:malonyl-CoA C-acyltransferase(decarboxylating, oxoacyl- and enoyl-reducing), EC 1.3.1.9, 2.3.1.86
   NADH + H+ + (2E)-Hexadecenoyl-[acp] => NAD + hexadecanoyl-acp  (cytosol)
   Genes: 33962_._3_._peg_._180

14. Tetradecanoyl-[acyl-carrier protein]:malonyl-CoA C-acyltransferase(decarboxylating, oxoacyl- and enoyl-reducing), EC 1.3.1.9, 2.3.1.86
   NADH + 2 H+ + (2E)-Tetradecenoyl-[acp] => NAD + Myristoyl-ACP  (cytosol)
   Genes: 33962_._3_._peg_._180

15. Tetradecanoyl-[acyl-carrier protein]:malonyl-[acyl-carrier-protein] C-acyltransferase (decarboxylating), EC 2.3.1.179, 2.3.1.180, 2.3.1.41
   Myristoyl-ACP + Malonyl-acyl-carrierprotein- => CO2 + 3-oxohexadecanoyl-acp + ACP  (cytosol)
   Genes: 33962_._3_._peg_._170 and 33962_._3_._peg_._174

16. Hexanoyl-[acyl-carrier protein]:malonyl-CoA C-acyltransferase(decarboxylating, oxoacyl- and enoyl-reducing), EC 1.3.1.9, 2.3.1.86
   NADH + H+ + (2E)-Hexenoyl-[acp] => NAD + Hexanoyl-ACP  (cytosol)
   Genes: 33962_._3_._peg_._180

17. hexanoyl-[acyl-carrier protein]:malonyl-[acyl-carrier-protein] C-acyltransferase (decarboxylating), EC 2.3.1.179, 2.3.1.180, 2.3.1.41
   H+ + Hexanoyl-ACP + Malonyl-acyl-carrierprotein- => CO2 + 3-oxooctanoyl-acp + ACP  (cytosol)
   Genes: 33962_._3_._peg_._170 and 33962_._3_._peg_._174